A KEGG organism pathway
Organism: Occallatibacter riparius (Prokaryotes > Bacteria > Acidobacteriota > Occallatibacter)
The steps and any description are KEGG's general ones. This genome's genes are matched to them by orthology.
Only part of this genome's gene assignments is listed here.

[Reactions]
  beta-Alanine <=> 3-Oxopropanoate. beta-Alanine + 2-Oxoglutarate <=> 3-Oxopropanoate + L-Glutamate (R00908, EC 2.6.1.19, 2.6.1.55). Catalysed by 4-aminobutyrate aminotransferase: MOP44_06025; taurine---2-oxoglutarate transaminase: MOP44_24255.
  beta-Alanine => Pantothenate. ATP + (R)-Pantoate + beta-Alanine <=> AMP + Diphosphate + Pantothenate (R02473, EC 6.3.2.1). Catalysed by pantoate--beta-alanine ligase: panC (MOP44_02925).

Name of this pathway: beta-Alanine metabolism - Occallatibacter riparius
KEGG pathway orp00410
Class: Metabolism > Metabolism of other amino acids
